A KEGG organism pathway
Organism: Salvelinus fontinalis (brook trout) (Eukaryotes > Animals > Fishes > other Teleostei)
Projected from a reference pathway through KEGG orthologs, so not all of it need apply to this organism.

[Reactions]
Phosphatidylcholine => Linoleate. Phosphatidylcholine + H2O <=> 1-Acyl-sn-glycero-3-phosphocholine + Linoleate (R07064, EC 3.1.1.4). Catalysed by secretory phospholipase A2: pla2g12b (129812511), pla2g3 (129813518), 129822218, 129830295, 129832011, 129833065, 129837708, 129839184, 129842784, 129842800, 129853370, 129853590, pla2g12a (129855625), 129863282; phospholipase B1, membrane-associated: 129817276, 129825416; cytosolic phospholipase A2: pla2g4aa (129823900), 129835455, pla2g4f.1 (129836286), 129855637, pla2g4ab (129869358); calcium-independent phospholipase A2: pla2g6 (129842209); HRAS-like suppressor 3: plaat1l (129811398), 129813228, 129827508, 129858365, 129858366, 129863270.
Linoleate => 9(10)-EpOME. Linoleate + Oxygen + NADPH + H+ <=> 9(10)-EpOME + NADP+ + H2O (R07055, EC 1.14.14.1). Catalysed by cytochrome P450 family 2 subfamily J: 129855585; cytochrome P450 family 3 subfamily A: 129839035, 129839790, 129839791, 129839792, 129861217.
Linoleate => 12(13)-EpOME. Linoleate + Oxygen + NADPH + H+ <=> 12(13)-EpOME + NADP+ + H2O (R07056, EC 1.14.14.1). Catalysed by cytochrome P450 family 2 subfamily J: 129855585; cytochrome P450 family 3 subfamily A: 129839035, 129839790, 129839791, 129839792, 129861217.

The pathway described above: Linoleic acid metabolism - Salvelinus fontinalis (brook trout)
KEGG pathway sfon00591
Class: Metabolism > Lipid metabolism
